Spermidine biosynthesis in Parafrankia colletiae

Class: Amine and polyamine biosynthesis. Proteins placed by automatic annotation (unreviewed entries).

Sub-pathway: spermidine from putrescine
Step 1 of 1: spermidine synthase (EC 2.5.1.16). Genes: speE (CC117_11080, A0A1S1RBX4)
  S-adenosyl 3-(methylsulfanyl)propylamine + putrescine = S-methyl-5'-thioadenosine + spermidine + H(+) [RHEA:12721]
